# Protein homeostasis > ubiquitin-proteasome system > 26S proteasome > 20S core particle

Organism: Davidia involucrata
Source: MapMan bin assignment (PLAZA 5.0)

Protein homeostasis > ubiquitin-proteasome system > 26S proteasome > 20S core particle > alpha-type components (15):
Dinv12304, Dinv15071, Dinv15376, Dinv19593, Dinv20385, Dinv20416, Dinv31194, Dinv33649, Dinv36105, Dinv37819, Dinv37855, Dinv39439, Dinv40110, Dinv42406, Dinv42484

Protein homeostasis > ubiquitin-proteasome system > 26S proteasome > 20S core particle > beta-type components (15):
Dinv14816, Dinv10975, Dinv14644, Dinv43712, Dinv11041, Dinv26471, Dinv32379, Dinv14746, Dinv37493, Dinv14018, Dinv44556, Dinv27284, Dinv12605, Dinv32780, Dinv09872

Identifier: 19.2.5.1
Parent bin: Protein homeostasis > ubiquitin-proteasome system > 26S proteasome
Child terms with annotated genes: Protein homeostasis > ubiquitin-proteasome system > 26S proteasome > 20S core particle > alpha-type components (15); Protein homeostasis > ubiquitin-proteasome system > 26S proteasome > 20S core particle > beta-type components (15)
